Pathway: Sulfur relay system - Crocosphaera watsonii
KEGG pathway cwa04122
Organism: Crocosphaera watsonii (Prokaryotes > Bacteria > Cyanobacteriota > Crocosphaera)
Derived from the reference map by orthology, which does not show that the pathway is active here.
Class: Genetic Information Processing > Folding, sorting and degradation

## Interactions and regulation (reference wiring, genes placed by orthology)
Key: -> activation, -| inhibition, => induced expression, =| repressed expression, --- binding, -+- dissociation, ..> indirect effect, -/- lost interaction, ... state change.
CwatDRAFT_1650 [iscS]/CwatDRAFT_2177 [iscS]/CwatDRAFT_3817 [iscS] -> CwatDRAFT_0390 [TST]
CwatDRAFT_1267 [moaD]/CwatDRAFT_4051 [moaD] --- CwatDRAFT_0536 [moeZR]
CwatDRAFT_1267 [moaD]/CwatDRAFT_4051 [moaD] -> CwatDRAFT_4189 [MOCS2B]
CwatDRAFT_1650 [iscS]/CwatDRAFT_2177 [iscS]/CwatDRAFT_3817 [iscS] -> CwatDRAFT_0536 [moeZR]

## Genes
CwatDRAFT_1650: Aminotransferase, class V [K04487; EC 2.8.1.7]
CwatDRAFT_2177: Aminotransferase, class V [K04487; EC 2.8.1.7]
CwatDRAFT_3817: Aminotransferase, class V:Nitrogen-fixing NifU, C-terminal [K04487; EC 2.8.1.7]
CwatDRAFT_0390: 3-mercaptopyruvate sulfurtransferase [K01011; EC 2.8.1.1, 2.8.1.2]
CwatDRAFT_4024: tRNA (5-methylaminomethyl-2-thiouridylate)-methyltransferase [K00566; EC 2.8.1.13]
CwatDRAFT_4189: Molybdopterin biosynthesis MoaE [K03635; EC 2.8.1.12]
CwatDRAFT_1411: Radical SAM:Molybdenum cofactor synthesis C [K03639; EC 4.1.99.22]
CwatDRAFT_1267: ThiamineS [K03636]
CwatDRAFT_4051: ThiamineS [K03636]
CwatDRAFT_0536: UBA/THIF-type NAD/FAD binding fold:MoeZ/MoeB [K21147; EC 2.7.7.80, 2.7.7.-, 2.8.1.11, 2.8.1.-]
CwatDRAFT_4540: Molybdopterin cofactor biosynthesis protein MoaC [K03637; EC 4.6.1.17]
CwatDRAFT_4275: Molybdenum cofactor biosynthesis protein [K03638; EC 2.7.7.75]
CwatDRAFT_3784: ThiS, thiamine-biosynthesis [K03154]
